Glycogen biosynthesis in Kordia antarctica

Class: Glycan biosynthesis. Proteins placed by automatic annotation (unreviewed entries).

Other members. Genes: glgB_1 (IMCC3317_13880, A0A7L4ZHF7)
